N(7)-methylguanine-tRNA biosynthesis in Propionibacterium australiense

Class: tRNA modification. Proteins placed by automatic annotation (unreviewed entries).

Member: tRNA (guanine(46)-N(7))-methyltransferase (EC 2.1.1.33). Genes: trmB (PROPAUS_1254, A0A383S5R8)
  guanosine(46) in tRNA + S-adenosyl-L-methionine = N(7)-methylguanosine(46) in tRNA + S-adenosyl-L-homocysteine [RHEA:42708]
